AMP biosynthesis via de novo pathway in Cryptococcus deuterogattii R265

Class: Purine metabolism. Proteins placed by automatic annotation (unreviewed entries).

Sub-pathway: AMP from IMP
Step 1 of 2: adenylosuccinate synthase (EC 6.3.4.4). Genes: CNBG_3509 (A0A095D9J7)
  IMP + L-aspartate + GTP = N(6)-(1,2-dicarboxyethyl)-AMP + GDP + phosphate + 2 H(+) [RHEA:15753]
Step 2 of 2: adenylosuccinate lyase (EC 4.3.2.2). Genes: CNBG_2326 (A0A095EGJ6)
  N(6)-(1,2-dicarboxyethyl)-AMP = fumarate + AMP [RHEA:16853]
  (2S)-2-[5-amino-1-(5-phospho-beta-D-ribosyl)imidazole-4-carboxamido]succinate = 5-amino-1-(5-phospho-beta-D-ribosyl)imidazole-4-carboxamide + fumarate [RHEA:23920]
